# DNA damage response > DNA damage sensing and signalling > DNA damage checkpoint activation > ATR-ATRIP DNA damage sensor complex > kinase component ATR

Organism: Fragaria vesca
Source: MapMan bin assignment (PLAZA 5.0)

Genes assigned to this bin (1):
- FvH4_2g15770

Identifier: 14.1.3.1.1
Parent bin: DNA damage response > DNA damage sensing and signalling > DNA damage checkpoint activation > ATR-ATRIP DNA damage sensor complex
